# mRNA surveillance pathway - Carlito syrichta (Philippine tarsier)
KEGG pathway csyr03015
Organism: Carlito syrichta (Philippine tarsier) (Eukaryotes > Animals > Mammals > Primates)
Derived from the reference map by orthology, which does not show that the pathway is active here.
Class: Genetic Information Processing > Translation

Interactions and regulation (reference wiring, genes placed by orthology):
NCBP1 binds NCBP2/110594771 [NCBP2] and UPF1.
NUDT21 binds CPSF7/CPSF6.
CLP1 binds PCF11.
The complex of FIP1L1 + CPSF3 + CPSF2 + CPSF1 + CPSF4 binds the complex of WDR33 + WDR82 + PPP1CA group (PPP1CA, PPP1CB, PPP1CC, 103252205 [PPP1C]) + 103261001 [SSU72].
NXF3 group (NXF3, NXF1, 103263289 [NXF], 103274121 [NXF]) binds NXT1/NXT2.
SYMPK binds the complex of CSTF1 + CSTF2/CSTF2T + CSTF3.
DAZAP1/MSI1/103260409 [MSI] binds PABPC5 group (PABPC5, PABPC4, PABPC1, PABPC1L, 103263797 [PABPC]).
ETF1 binds the complex of UPF1 + UPF2 + UPF3B/103256639 [UPF3].
The complex of UPF1 + UPF2 + UPF3B/103256639 [UPF3] binds GSPT2/GSPT1.
GSPT2/GSPT1 binds PABPC5 group.
SMG1 binds PPP2CA group (PPP2CA, PPP2R1B, PPP2R1A, PPP2R2A, PPP2R3A, PPP2R3C, PPP2R5C, PPP2R5E, PPP2R5D, PPP2R5B, PPP2R5A, 103261468 [PPP2C], 103252361 [PPP2R2], 103254381 [PPP2R2], 103262435 [PPP2R2]) and SMG7.
SMG1 activates UPF1 by phosphorylation and binding.
SMG7 binds SMG5 and UPF1.
SMG5 binds UPF1.
PPP2CA group binds SMG5 and SMG6.
SMG6 binds UPF1.
HBS1L binds PELO.

Genes:
RNMT (103274014): mRNA cap guanine-N7 methyltransferase [K00565; EC 2.1.1.56]
ETF1 (103258761): eukaryotic peptide chain release factor subunit 1 isoform X1 [K03265]
GSPT2 (103263532): eukaryotic peptide chain release factor GTP-binding subunit ERF3B isoform X1 [K03267]
GSPT1 (103268644): eukaryotic peptide chain release factor GTP-binding subunit ERF3A [K03267]
PPP2R1B (103256338): serine/threonine-protein phosphatase 2A 65 kDa regulatory subunit A beta isoform isoform X3 [K03456]
PPP2R1A (103258353): serine/threonine-protein phosphatase 2A 65 kDa regulatory subunit A alpha isoform isoform X1 [K03456]
103252361: serine/threonine-protein phosphatase 2A 55 kDa regulatory subunit B beta isoform isoform X1 [K04354]
103254381: serine/threonine-protein phosphatase 2A 55 kDa regulatory subunit B delta isoform-like [K04354]
103262435: serine/threonine-protein phosphatase 2A 55 kDa regulatory subunit B gamma isoform-like [K04354]
PPP2R2A (103263175): serine/threonine-protein phosphatase 2A 55 kDa regulatory subunit B alpha isoform [K04354]
103261468: serine/threonine-protein phosphatase 2A catalytic subunit beta isoform isoform X2 [K04382; EC 3.1.3.16]
PPP2CA (103268313): serine/threonine-protein phosphatase 2A catalytic subunit alpha isoform [K04382; EC 3.1.3.16]
SYMPK (103250073): symplekin [K06100]
PPP1CA (103250671): serine/threonine-protein phosphatase PP1-alpha catalytic subunit [K06269; EC 3.1.3.16]
PPP1CB (103251817): serine/threonine-protein phosphatase PP1-beta catalytic subunit [K06269; EC 3.1.3.16]
103252205: serine/threonine-protein phosphatase PP1-beta [K06269; EC 3.1.3.16]
PPP1CC (103262486): serine/threonine-protein phosphatase PP1-gamma catalytic subunit isoform X1 [K06269; EC 3.1.3.16]
PELO (103254448): protein pelota homolog [K06965]
SMG1 (103251523): serine/threonine-protein kinase SMG1 [K08873; EC 2.7.11.1]
SMG6 (103260576): telomerase-binding protein EST1A isoform X1 [K11124; EC 3.1.-.-]
SMG5 (103261519): protein SMG5 isoform X1 [K11125]
PPP2R3A (103259194): serine/threonine-protein phosphatase 2A regulatory subunit B'' subunit alpha isoform X1 [K11583]
PPP2R3C (103273997): serine/threonine-protein phosphatase 2A regulatory subunit B'' subunit gamma isoform X1 [K11583]
PPP2R5C (103266449): serine/threonine-protein phosphatase 2A 56 kDa regulatory subunit gamma isoform isoform X2 [K11584]
PPP2R5E (103268163): serine/threonine-protein phosphatase 2A 56 kDa regulatory subunit epsilon isoform isoform X1 [K11584]
PPP2R5D (103268546): serine/threonine-protein phosphatase 2A 56 kDa regulatory subunit delta isoform isoform X1 [K11584]
PPP2R5B (103275607): serine/threonine-protein phosphatase 2A 56 kDa regulatory subunit beta isoform [K11584]
PPP2R5A (103276158): serine/threonine-protein phosphatase 2A 56 kDa regulatory subunit alpha isoform [K11584]
DDX39B (103270145): spliceosome RNA helicase DDX39B isoform X1 [K12812; EC 5.6.2.7]
ACIN1 (103270259): apoptotic chromatin condensation inducer in the nucleus isoform X1 [K12875]
RBM8A (103268451): RNA-binding protein 8A isoform X3 [K12876]
MAGOH (103255437): protein mago nashi homolog [K12877]
103267487: protein mago nashi homolog isoform X1 [K12877]
103276272: LOW QUALITY PROTEIN: protein mago nashi homolog [K12877]
ALYREF (103262781): THO complex subunit 4 [K12881]
NCBP1 (103256165): nuclear cap-binding protein subunit 1 [K12882]
NCBP2 (103276704): nuclear cap-binding protein subunit 2 isoform X2 [K12883]
110594771: nuclear cap-binding protein subunit 2-like [K12883]
EIF4A3 (103257487): eukaryotic initiation factor 4A-III [K13025; EC 5.6.2.7]
FUS (103264395): RNA-binding protein FUS [K13098]
PNN (103265862): pinin [K13114]
PABPC5 (103253320): polyadenylate-binding protein 5 [K13126]
PABPC4 (103256517): polyadenylate-binding protein 4 [K13126]
PABPC1 (103261345): polyadenylate-binding protein 1 isoform X1 [K13126]
103263797: polyadenylate-binding protein 1-like 2 [K13126]
PABPC1L (103269339): polyadenylate-binding protein 1-like [K13126]
SRRM1 (103264496): serine/arginine repetitive matrix protein 1 isoform X1 [K13171]
RNGTT (103266422): mRNA-capping enzyme isoform X1 [K13917; EC 2.7.7.50, 3.6.1.74]
NXF3 (103254730): LOW QUALITY PROTEIN: nuclear RNA export factor 3 [K14284]
NXF1 (103255629): nuclear RNA export factor 1 [K14284]
103263289: nuclear RNA export factor 2-like [K14284]
103274121: nuclear RNA export factor 2-like [K14284]
NXT1 (103262385): NTF2-related export protein 1 [K14285]
NXT2 (103275591): NTF2-related export protein 2 isoform X1 [K14285]
PYM1 (103266421): partner of Y14 and mago isoform X2 [K14294]
CASC3 (103272965): protein CASC3 [K14323]
SAP18 (103270477): histone deacetylase complex subunit SAP18 [K14324]
RNPS1 (103252731): RNA-binding protein with serine-rich domain 1 isoform X2 [K14325]
UPF1 (103249421): regulator of nonsense transcripts 1 [K14326; EC 5.6.2.5, 5.6.2.3]
UPF2 (103267161): regulator of nonsense transcripts 2 [K14327]
103256639: LOW QUALITY PROTEIN: regulator of nonsense transcripts 3A-like [K14328]
UPF3B (103276209): regulator of nonsense transcripts 3B isoform X1 [K14328]
PAPOLA (103249690): poly(A) polymerase alpha isoform X1 [K14376; EC 2.7.7.19]
PAPOLB (103251625): LOW QUALITY PROTEIN: poly(A) polymerase beta [K14376; EC 2.7.7.19]
PAPOLG (103263763): poly(A) polymerase gamma [K14376; EC 2.7.7.19]
PABPN1 (103270251): polyadenylate-binding protein 2 [K14396]
NUDT21 (103253159): cleavage and polyadenylation specificity factor subunit 5 isoform X3 [K14397]
CPSF7 (103249423): cleavage and polyadenylation specificity factor subunit 7 isoform X1 [K14398]
CPSF6 (103269058): cleavage and polyadenylation specificity factor subunit 6 isoform X1 [K14398]
CLP1 (103257790): polyribonucleotide 5'-hydroxyl-kinase Clp1 [K14399; EC 2.7.1.78]
PCF11 (103269158): LOW QUALITY PROTEIN: pre-mRNA cleavage complex 2 protein Pcf11 [K14400]
CPSF1 (103272496): cleavage and polyadenylation specificity factor subunit 1 [K14401]
CPSF2 (103275560): cleavage and polyadenylation specificity factor subunit 2 [K14402]
CPSF3 (103273748): cleavage and polyadenylation specificity factor subunit 3 isoform X3 [K14403; EC 3.1.27.-]
CPSF4 (103259471): cleavage and polyadenylation specificity factor subunit 4 isoform X1 [K14404]
FIP1L1 (103249943): pre-mRNA 3'-end-processing factor FIP1 isoform X6 [K14405]
CSTF1 (103262595): cleavage stimulation factor subunit 1 [K14406]
CSTF2 (103266036): cleavage stimulation factor subunit 2 isoform X1 [K14407]
CSTF2T (103269104): cleavage stimulation factor subunit 2 tau variant isoform X1 [K14407]
CSTF3 (103269582): cleavage stimulation factor subunit 3 [K14408]
SMG7 (103276968): protein SMG7 isoform X2 [K14409]
103260409: RNA-binding protein Musashi homolog 2 [K14411]
DAZAP1 (103263155): DAZ-associated protein 1 isoform X1 [K14411]
MSI1 (103271807): RNA-binding protein Musashi homolog 1 [K14411]
HBS1L (103259281): HBS1-like protein isoform X1 [K14416]
WDR82 (103255932): WD repeat-containing protein 82 [K14962]
WDR33 (103251967): pre-mRNA 3' end processing protein WDR33 isoform X1 [K15542]
103261001: RNA polymerase II subunit A C-terminal domain phosphatase SSU72-like [K15544; EC 3.1.3.16]
DDX19B (103265654): ATP-dependent RNA helicase DDX19B isoform X1 [K18655; EC 5.6.2.7]
103271446: ATP-dependent RNA helicase DDX19A-like [K18655; EC 5.6.2.7]
GLE1 (103262982): nucleoporin GLE1 [K18723]
TARDBP (103252231): TAR DNA-binding protein 43 isoform X1 [K23600]
